One subsystem of EMBL GEMs Actinoplanes derwentensis DSM 43941, a genome-scale metabolic model of Actinoplanes derwentensis DSM 43941: 97 reactions and 24 genes.
The model file names no subsystems; reactions are grouped by the subsystem or pathway that their identifiers have in BiGG, VMH, KEGG or MetaCyc, so a group may be only a fragment of its pathway.

reaction | equation | compartment | EC | gene rule | PMID
2-acyl-glycerophospho-ethanolamine acyltransferase (n-C14:1) | 2-Acyl-sn-glycero-3-phosphoethanolamine (n-C14:1) + ATP + Tetradecenoate (n-C14:1) -> AMP + Phosphatidylethanolamine (ditetradec-7-enoyl, n-C14:1) + Diphosphate | cytosol | - | WP_092549220.1 | -
2-acyl-glycerophospho-ethanolamine acyltransferase (n-C16:1) | 2-Acyl-sn-glycero-3-phosphoethanolamine (n-C16:1) + ATP + Hexadecenoate (n-C16:1) -> AMP + Phosphatidylethanolamine (dihexadec-9enoyl, n-C16:1) + Diphosphate | cytosol | - | WP_092549220.1 | -
2-acyl-glycerophospho-glycerol acyltransferase (n-C12:0) | 2-Acyl-sn-glycero-3-phosphoglycerol (n-C12:0) + ATP + Dodecanoate (n-C12:0) -> AMP + Phosphatidylglycerol (didodecanoyl, n-C12:0) + Diphosphate | cytosol | - | WP_092549220.1 | -
2-acyl-glycerophospho-glycerol acyltransferase (n-C14:0) | 2-Acyl-sn-glycero-3-phosphoglycerol (n-C14:0) + ATP + Tetradecanoate (n-C14:0) -> AMP + Phosphatidylglycerol (ditetradecanoyl, n-C14:0) + Diphosphate | cytosol | - | WP_092549220.1 | -
2-acyl-glycerophospho-glycerol acyltransferase (n-C14:1) | 2-Acyl-sn-glycero-3-phosphoglycerol (n-C14:1) + ATP + Tetradecenoate (n-C14:1) -> AMP + Phosphatidylglycerol (ditetradec-7-enoyl, n-C14:1) + Diphosphate | cytosol | - | WP_092549220.1 | -
2-acyl-glycerophospho-glycerol acyltransferase (n-C16:1) | 2-Acyl-sn-glycero-3-phosphoglycerol (n-C16:1) + ATP + Hexadecenoate (n-C16:1) -> AMP + Phosphatidylglycerol (dihexadec-9-enoyl, n-C16:1) + Diphosphate | cytosol | - | WP_092549220.1 | -
2-acyl-glycerophospho-glycerol acyltransferase (n-C18:1) | 2-Acyl-sn-glycero-3-phosphoglycerol (n-C18:1) + ATP + Octadecenoate (n-C18:1) -> AMP + Phosphatidylglycerol (dioctadec-11-enoyl, n-C18:1) + Diphosphate | cytosol | - | WP_092549220.1 | -
Acyl-(acyl carrier protein):phosphate acyltransferase (C12:0) | Dodecanoyl-ACP (n-C12:0ACP) + H+ + Phosphate -> Acyl carrier protein + Dodecanoly-phosphate (n-C12:0) | cytosol | - | WP_092553421.1 | -
Acyl-phosphate:glycerol-3-phosphate acyltransferase (C12:0) | Dodecanoly-phosphate (n-C12:0) + Glycerol 3-phosphate -> 1-dodecanoyl-sn-glycerol 3-phosphate + H+ + Phosphate | cytosol | - | - | -
1-tetradecanoyl-sn-glycerol 3-phosphate O-acyltransferase (n-C12:0) | 1-dodecanoyl-sn-glycerol 3-phosphate + Dodecanoyl-ACP (n-C12:0ACP) -> Acyl carrier protein + 1,2-didodecanoyl-sn-glycerol 3-phosphate | cytosol | 2.3.1.51 | WP_092543746.1 or WP_092552922.1 | -
CDP-diacylglycerol synthetase (n-C12:0) | CTP + H+ + 1,2-didodecanoyl-sn-glycerol 3-phosphate -> CDP-1,2-didodecanoylglycerol + Diphosphate | cytosol | 2.7.7.41 | WP_092545448.1 or WP_092553686.1 | -
Phosphatidylserine syntase (n-C12:0) | CDP-1,2-didodecanoylglycerol + L-Serine -> CMP + H+ + Phosphatidylserine (didodecanoyl, n-C12:0) | cytosol | 2.7.8.8 | WP_092557835.1 | -
Phosphatidylserine decarboxylase (n-C12:0) | H+ + Phosphatidylserine (didodecanoyl, n-C12:0) -> CO2 + Phosphatidylethanolamine (didodecanoyl, n-C12:0) | cytosol | 4.1.1.65 | WP_092548586.1 | -
Acyl-(acyl carrier protein):phosphate acyltransferase (C14:0) | H+ + Myristoyl-ACP (n-C14:0ACP) + Phosphate -> Acyl carrier protein + Tetradecanoyl-phosphate (n-C14:0) | cytosol | - | WP_092553421.1 | -
Acyl-phosphate:glycerol-3-phosphate acyltransferase (C14:0) | Glycerol 3-phosphate + Tetradecanoyl-phosphate (n-C14:0) -> 1-tetradecanoyl-sn-glycerol 3-phosphate + H+ + Phosphate | cytosol | - | - | -
1-tetradecanoyl-sn-glycerol 3-phosphate O-acyltransferase (n-C14:0) | 1-tetradecanoyl-sn-glycerol 3-phosphate + Myristoyl-ACP (n-C14:0ACP) -> Acyl carrier protein + 1,2-ditetradecanoyl-sn-glycerol 3-phosphate | cytosol | 2.3.1.51 | WP_092543746.1 or WP_092552922.1 | -
CDP-diacylglycerol synthetase (n-C14:0) | CTP + H+ + 1,2-ditetradecanoyl-sn-glycerol 3-phosphate -> CDP-1,2-ditetradecanoylglycerol + Diphosphate | cytosol | 2.7.7.41 | WP_092545448.1 or WP_092553686.1 | -
Phosphatidylserine syntase (n-C14:0) | CDP-1,2-ditetradecanoylglycerol + L-Serine -> CMP + H+ + Phosphatidylserine (ditetradecanoyl, n-C14:0) | cytosol | - | WP_092557835.1 | -
Phosphatidylserine decarboxylase (n-C14:0) | H+ + Phosphatidylserine (ditetradecanoyl, n-C14:0) -> CO2 + Phosphatidylethanolamine (ditetradecanoyl, n-C14:0) | cytosol | - | WP_092548586.1 | -
Acyl-(acyl carrier protein):phosphate acyltransferase (C14:1) | H+ + Phosphate + Cis-tetradec-7-enoyl-[acyl-carrier protein] (n-C14:1) -> Acyl carrier protein + Tetradecanoyl-phosphate (n-C14:1) | cytosol | - | WP_092553421.1 | -
Acyl-phosphate:glycerol-3-phosphate acyltransferase (C14:1) | Glycerol 3-phosphate + Tetradecanoyl-phosphate (n-C14:1) -> 1-tetradec-7-enoyl-sn-glycerol 3-phosphate + H+ + Phosphate | cytosol | - | - | -
1-tetradec-7-enoyl-sn-glycerol 3-phosphate O-acyltransferase (n-C14:1) | 1-tetradec-7-enoyl-sn-glycerol 3-phosphate + Cis-tetradec-7-enoyl-[acyl-carrier protein] (n-C14:1) -> Acyl carrier protein + 1,2-ditetradec-7-enoyl-sn-glycerol 3-phosphate | cytosol | 2.3.1.51 | WP_092543746.1 | -
CDP-diacylglycerol synthetase (n-C14:1) | CTP + H+ + 1,2-ditetradec-7-enoyl-sn-glycerol 3-phosphate -> CDP-1,2-ditetradec-7-enoylglycerol + Diphosphate | cytosol | 2.7.7.41 | WP_092545448.1 | -
Phosphatidylserine syntase (n-C14:1) | CDP-1,2-ditetradec-7-enoylglycerol + L-Serine -> CMP + H+ + Phosphatidylserine (ditetradec-7-enoyl, n-C14:1) | cytosol | - | WP_092557835.1 | -
Phosphatidylserine decarboxylase (n-C14:1) | H+ + Phosphatidylserine (ditetradec-7-enoyl, n-C14:1) -> CO2 + Phosphatidylethanolamine (ditetradec-7-enoyl, n-C14:1) | cytosol | - | WP_092548586.1 | -
Acyl-(acyl carrier protein):phosphate acyltransferase (C16:0) | H+ + Palmitoyl-ACP (n-C16:0ACP) + Phosphate -> Acyl carrier protein + Hexadecanoyl-phosphate (n-C16:0) | cytosol | - | WP_092553421.1 | -
Acyl-phosphate:glycerol-3-phosphate acyltransferase (C16:0) | Glycerol 3-phosphate + Hexadecanoyl-phosphate (n-C16:0) -> 1-hexadecanoyl-sn-glycerol 3-phosphate + H+ + Phosphate | cytosol | - | - | -
1-hexadecanoyl-sn-glycerol 3-phosphate O-acyltransferase (n-C16:0) | 1-hexadecanoyl-sn-glycerol 3-phosphate + Palmitoyl-ACP (n-C16:0ACP) -> Acyl carrier protein + 1,2-dihexadecanoyl-sn-glycerol 3-phosphate | cytosol | 2.3.1.51 | WP_092543746.1 or WP_092546949.1 or WP_092551176.1 or WP_092552922.1 | -
CDP-diacylglycerol synthetase (n-C16:0) | CTP + H+ + 1,2-dihexadecanoyl-sn-glycerol 3-phosphate -> CDP-1,2-dihexadecanoylglycerol + Diphosphate | cytosol | 2.7.7.41 | WP_092545448.1 or WP_092553686.1 or WP_092558304.1 | -
Phosphatidylglycerol synthase (n-C16:0) | CDP-1,2-dihexadecanoylglycerol + Glycerol 3-phosphate -> CMP + H+ + Phosphatidylglycerophosphate (dihexadecanoyl, n-C16:0) | cytosol | 2.7.8.5 | WP_092540978.1 or WP_092553739.1 | -
Phosphatidylserine syntase (n-C16:0) | CDP-1,2-dihexadecanoylglycerol + L-Serine -> CMP + H+ + Phosphatidylserine (dihexadecanoyl, n-C16:0) | cytosol | 2.7.8.8 | WP_092557835.1 | -
Phosphatidylserine decarboxylase (n-C16:0) | H+ + Phosphatidylserine (dihexadecanoyl, n-C16:0) -> CO2 + Phosphatidylethanolamine (dihexadecanoyl, n-C16:0) | cytosol | 4.1.1.65 | WP_092548586.1 | -
Acyl-(acyl carrier protein):phosphate acyltransferase (C16:1) | H+ + Cis-hexadec-9-enoyl-[acyl-carrier protein] (n-C16:1) + Phosphate -> Acyl carrier protein + Hexadecanoyl-phosphate (n-C16:1) | cytosol | - | WP_092553421.1 | -
Acyl-phosphate:glycerol-3-phosphate acyltransferase (C16:1) | Glycerol 3-phosphate + Hexadecanoyl-phosphate (n-C16:1) -> 1-hexadec-9-enoyl-sn-glycerol 3-phosphate + H+ + Phosphate | cytosol | - | - | -
1-hexadec-7-enoyl-sn-glycerol 3-phosphate O-acyltransferase (n-C16:1) | 1-hexadec-9-enoyl-sn-glycerol 3-phosphate + Cis-hexadec-9-enoyl-[acyl-carrier protein] (n-C16:1) -> Acyl carrier protein + 1,2-dihexadec-9-enoyl-sn-glycerol 3-phosphate | cytosol | 2.3.1.51 | WP_092543746.1 or WP_092551176.1 or WP_092552922.1 | -
CDP-diacylglycerol synthetase (n-C16:1) | CTP + H+ + 1,2-dihexadec-9-enoyl-sn-glycerol 3-phosphate -> CDP-1,2-dihexadec-9-enoylglycerol + Diphosphate | cytosol | 2.7.7.41 | WP_092545448.1 or WP_092553686.1 | -
Phosphatidylserine syntase (n-C16:1) | CDP-1,2-dihexadec-9-enoylglycerol + L-Serine -> CMP + H+ + Phosphatidylserine (dihexadec-9-enoyl, n-C16:1) | cytosol | 2.7.8.8 | WP_092557835.1 | -
Phosphatidylserine decarboxylase (n-C16:1) | H+ + Phosphatidylserine (dihexadec-9-enoyl, n-C16:1) -> CO2 + Phosphatidylethanolamine (dihexadec-9enoyl, n-C16:1) | cytosol | 4.1.1.65 | WP_092548586.1 | -
Acyl-(acyl carrier protein):phosphate acyltransferase (C18:0) | H+ + Octadecanoyl-ACP (n-C18:0ACP) + Phosphate -> Acyl carrier protein + Octadecanoyl-phosphate (n-C18:0) | cytosol | - | WP_092553421.1 | -
Acyl-phosphate:glycerol-3-phosphate acyltransferase (C18:0) | Glycerol 3-phosphate + Octadecanoyl-phosphate (n-C18:0) -> 1-octadecanoyl-sn-glycerol 3-phosphate + H+ + Phosphate | cytosol | - | - | -
1-octadecanoyl-sn-glycerol 3-phosphate O-acyltransferase (n-C18:0) | 1-octadecanoyl-sn-glycerol 3-phosphate + Octadecanoyl-ACP (n-C18:0ACP) -> Acyl carrier protein + 1,2-dioctadecanoyl-sn-glycerol 3-phosphate | cytosol | 2.3.1.51 | WP_092543746.1 or WP_092551176.1 or WP_092552922.1 | -
CDP-diacylglycerol synthetase (n-C18:0) | CTP + H+ + 1,2-dioctadecanoyl-sn-glycerol 3-phosphate -> CDP-1,2-dioctadecanoylglycerol + Diphosphate | cytosol | 2.7.7.41 | WP_092545448.1 or WP_092553686.1 | -
Phosphatidylserine syntase (n-C18:0) | CDP-1,2-dioctadecanoylglycerol + L-Serine -> CMP + H+ + Phosphatidylserine (dioctadecanoyl, n-C18:0) | cytosol | 2.7.8.8 | WP_092557835.1 | -
Phosphatidylserine decarboxylase (n-C18:0) | H+ + Phosphatidylserine (dioctadecanoyl, n-C18:0) -> CO2 + Phosphatidylethanolamine (dioctadecanoyl, n-C18:0) | cytosol | 4.1.1.65 | WP_092548586.1 | -
Acyl-(acyl carrier protein):phosphate acyltransferase (C18:1) | H+ + Cis-octadec-11-enoyl-[acyl-carrier protein] (n-C18:1) + Phosphate -> Acyl carrier protein + Octadecanoyl-phosphate (n-C18:1) | cytosol | - | WP_092553421.1 | -
Acyl-phosphate:glycerol-3-phosphate acyltransferase (C18:1) | Glycerol 3-phosphate + Octadecanoyl-phosphate (n-C18:1) -> 1-octadec-11-enoyl-sn-glycerol 3-phosphate + H+ + Phosphate | cytosol | - | - | -
1-octadec-7-enoyl-sn-glycerol 3-phosphate O-acyltransferase (n-C18:1) | 1-octadec-11-enoyl-sn-glycerol 3-phosphate + Cis-octadec-11-enoyl-[acyl-carrier protein] (n-C18:1) -> Acyl carrier protein + 1,2-dioctadec-11-enoyl-sn-glycerol 3-phosphate | cytosol | 2.3.1.51 | WP_092543746.1 or WP_092551176.1 or WP_092552922.1 | -
CDP-diacylglycerol synthetase (n-C18:1) | CTP + H+ + 1,2-dioctadec-11-enoyl-sn-glycerol 3-phosphate -> CDP-1,2-dioctadec-11-enoylglycerol + Diphosphate | cytosol | 2.7.7.41 | WP_092545448.1 or WP_092553686.1 | -
Phosphatidylserine syntase (n-C18:1) | CDP-1,2-dioctadec-11-enoylglycerol + L-Serine -> CMP + H+ + Phosphatidylserine (dioctadec-11-enoyl, n-C18:1) | cytosol | 2.7.8.8 | WP_092557835.1 | -
Phosphatidylserine decarboxylase (n-C18:1) | H+ + Phosphatidylserine (dioctadec-11-enoyl, n-C18:1) -> CO2 + Phosphatidylethanolamine (dioctadec-11-enoyl, n-C18:1) | cytosol | 4.1.1.65 | WP_092548586.1 | -
Diacylglycerol kinase (n-C12:0) | 1,2-Diacyl-sn-glycerol (didodecanoyl, n-C12:0) + ATP -> ADP + H+ + 1,2-didodecanoyl-sn-glycerol 3-phosphate | cytosol | - | WP_092554601.1 | -
Diacylglycerol kinase (n-C14:0) | 1,2-Diacyl-sn-glycerol (ditetradecanoyl, n-C14:0) + ATP -> ADP + H+ + 1,2-ditetradecanoyl-sn-glycerol 3-phosphate | cytosol | - | WP_092554601.1 | -
Diacylglycerol kinase (n-C14:1) | 1,2-Diacyl-sn-glycerol (ditetradec-7-enoyl, n-C14:1) + ATP -> ADP + H+ + 1,2-ditetradec-7-enoyl-sn-glycerol 3-phosphate | cytosol | - | WP_092554601.1 | -
Diacylglycerol kinase (n-C16:0) | 1,2-Diacyl-sn-glycerol (dihexadecanoyl, n-C16:0) + ATP -> ADP + H+ + 1,2-dihexadecanoyl-sn-glycerol 3-phosphate | cytosol | 2.7.1.107 | WP_092554601.1 | -
Diacylglycerol kinase (n-C18:0) | 1,2-Diacyl-sn-glycerol (dioctadecanoyl, n-C18:0) + ATP -> ADP + H+ + 1,2-dioctadecanoyl-sn-glycerol 3-phosphate | cytosol | - | WP_092554601.1 | -
Diacylglycerol kinase (n-C18:1) | 1,2-Diacyl-sn-glycerol (dioctadec-11-enoyl, n-C18:1) + ATP -> ADP + H+ + 1,2-dioctadec-11-enoyl-sn-glycerol 3-phosphate | cytosol | - | WP_092554601.1 | -
Glycerophosphodiester phosphodiesterase (Glycerophosphoglycerol) | Glycerophosphoglycerol + H2O -> Glycerol + Glycerol 3-phosphate + H+ | cytosol | 3.1.4.46 | WP_092546575.1 or WP_092553816.1 | -
Glycerol-3-phosphate acyltransferase (C16:0) | Glycerol 3-phosphate + Palmitoyl-ACP (n-C16:0ACP) -> 1-hexadecanoyl-sn-glycerol 3-phosphate + Acyl carrier protein | cytosol | 2.3.1.15 | - | -
Glycerol-3-phosphate dehydrogenase (NAD) | Glycerol 3-phosphate + Nicotinamide adenine dinucleotide <-> Dihydroxyacetone phosphate + H+ + Nicotinamide adenine dinucleotide - reduced | cytosol | 1.1.1.94 | WP_092540824.1 or WP_092545060.1 or WP_092546124.1 or WP_092553365.1 | -
Glycerophosphodiester phosphodiesterase (Glycerophosphoinositol) | Sn-Glycero-3-phospho-1-inositol + H2O -> Glycerol 3-phosphate + H+ + Myo-Inositol | periplasm | 3.1.4.44 | - | -
Lysophospholipase L2 (2-acylglycerophosphoethanolamine, n-C16:0) | 2-Acyl-sn-glycero-3-phosphoethanolamine (n-C16:0) + H2O -> Sn-Glycero-3-phosphoethanolamine + H+ + Hexadecanoate (n-C16:0) | cytosol | 3.1.1.5 | WP_092556984.1 | -
Glycerophosphodiester phosphodiesterase (Glycerophosphoethanolamine) | Sn-Glycero-3-phosphoethanolamine + H2O -> Ethanolamine + Glycerol 3-phosphate + H+ | cytosol | 3.1.4.46 | WP_092546575.1 or WP_092550515.1 or WP_092553816.1 or WP_092554377.1 or WP_092556378.1 | -
2-acyl-glycerophospho-ethanolamine acyltransferase (n-C16:0) | 2-Acyl-sn-glycero-3-phosphoethanolamine (n-C16:0) + ATP + Hexadecanoate (n-C16:0) -> AMP + Phosphatidylethanolamine (dihexadecanoyl, n-C16:0) + Diphosphate | cytosol | 2.3.1.40 | WP_092549220.1 | -
2-acyl-glycerophospho-glycerol acyltransferase (n-C16:0) | 2-Acyl-sn-glycero-3-phosphoglycerol (n-C16:0) + ATP + Hexadecanoate (n-C16:0) -> AMP + Phosphatidylglycerol (dihexadecanoyl, n-C16:0) + Diphosphate | cytosol | - | WP_092549220.1 | -
Lysophospholipase L2 (2-acylglycerophosphoethanolamine, n-C18:0) | 2-Acyl-sn-glycero-3-phosphoethanolamine (n-C18:0) + H2O -> Sn-Glycero-3-phosphoethanolamine + H+ + Octadecanoate (n-C18:0) | cytosol | 3.1.1.5 | WP_092556984.1 | -
2-acyl-glycerophospho-ethanolamine acyltransferase (n-C18:0) | 2-Acyl-sn-glycero-3-phosphoethanolamine (n-C18:0) + ATP + Octadecanoate (n-C18:0) -> AMP + Phosphatidylethanolamine (dioctadecanoyl, n-C18:0) + Diphosphate | cytosol | 2.3.1.40 | WP_092549220.1 | -
2-acyl-glycerophospho-glycerol acyltransferase (n-C18:0) | 2-Acyl-sn-glycero-3-phosphoglycerol (n-C18:0) + ATP + Octadecanoate (n-C18:0) -> AMP + Phosphatidylglycerol (dioctadecanoyl, n-C18:0) + Diphosphate | cytosol | - | WP_092549220.1 | -
Phosphatidate phosphatase (periplasmic, n-C12:0) | H2O + 1,2-didodecanoyl-sn-glycerol 3-phosphate -> 1,2-Diacyl-sn-glycerol (didodecanoyl, n-C12:0) + Phosphate | periplasm | - | - | -
Phosphatidate phosphatase (periplasmic, n-C14:0) | H2O + 1,2-ditetradecanoyl-sn-glycerol 3-phosphate -> 1,2-Diacyl-sn-glycerol (ditetradecanoyl, n-C14:0) + Phosphate | periplasm | - | - | -
Phosphatidate phosphatase (periplasmic, n-C14:1) | H2O + 1,2-ditetradec-7-enoyl-sn-glycerol 3-phosphate -> 1,2-Diacyl-sn-glycerol (ditetradec-7-enoyl, n-C14:1) + Phosphate | periplasm | - | - | -
Phosphatidate phosphatase (periplasmic, n-C16:0) | H2O + 1,2-dihexadecanoyl-sn-glycerol 3-phosphate -> 1,2-Diacyl-sn-glycerol (dihexadecanoyl, n-C16:0) + Phosphate | periplasm | 3.1.3.4 | - | -
Phosphatidate phosphatase (periplasmic, n-C18:0) | H2O + 1,2-dioctadecanoyl-sn-glycerol 3-phosphate -> 1,2-Diacyl-sn-glycerol (dioctadecanoyl, n-C18:0) + Phosphate | periplasm | - | - | -
Phosphatidate phosphatase (periplasmic, n-C18:1) | H2O + 1,2-dioctadec-11-enoyl-sn-glycerol 3-phosphate -> 1,2-Diacyl-sn-glycerol (dioctadec-11-enoyl, n-C18:1) + Phosphate | periplasm | - | - | -
Phosphatidylglycerol phosphate phosphatase (periplasm, n-C16:0) | H2O + Phosphatidylglycerophosphate (dihexadecanoyl, n-C16:0) -> Phosphatidylglycerol (dihexadecanoyl, n-C16:0) + Phosphate | periplasm | 3.1.3.27 | - | -
Phospholipase A1 (phosphatidylglycerol, n-C16:0) (periplasm) | H2O + Phosphatidylglycerol (dihexadecanoyl, n-C16:0) -> 2-Acyl-sn-glycero-3-phosphoglycerol (n-C16:0) + H+ + Hexadecanoate (n-C16:0) | periplasm | - | - | -
Phospholipase A2 (phosphatidylglycerol, n-C16:0) (periplasm) | H2O + Phosphatidylglycerol (dihexadecanoyl, n-C16:0) -> 1-Acyl-sn-glycero-3-phosphoglycerol (n-C16:0) + H+ + Hexadecanoate (n-C16:0) | periplasm | - | - | -
Lysophospholipase L1 (2-acylglycerophosphoglycerol, n-C16:0) (periplasm) | 1-Acyl-sn-glycero-3-phosphoglycerol (n-C16:0) + H2O -> Glycerophosphoglycerol + H+ + Hexadecanoate (n-C16:0) | periplasm | - | - | -
Phospholipase A1 (phosphatidylethanolamine, n-C14:1) (periplasm) | H2O + Phosphatidylethanolamine (ditetradec-7-enoyl, n-C14:1) -> 2-Acyl-sn-glycero-3-phosphoethanolamine (n-C14:1) + H+ + Tetradecenoate (n-C14:1) | periplasm | - | - | -
Phospholipase A1 (phosphatidylethanolamine, n-C16:0) (periplasm) | H2O + Phosphatidylethanolamine (dihexadecanoyl, n-C16:0) -> 2-Acyl-sn-glycero-3-phosphoethanolamine (n-C16:0) + H+ + Hexadecanoate (n-C16:0) | periplasm | 3.1.1.32 | - | -
Phospholipase A1 (phosphatidylethanolamine, n-C16:1) (periplasm) | H2O + Phosphatidylethanolamine (dihexadec-9enoyl, n-C16:1) -> 2-Acyl-sn-glycero-3-phosphoethanolamine (n-C16:1) + H+ + Hexadecenoate (n-C16:1) | periplasm | - | - | -
Phospholipase A1 (phosphatidylethanolamine, n-C18:0) (periplasm) | H2O + Phosphatidylethanolamine (dioctadecanoyl, n-C18:0) -> 2-Acyl-sn-glycero-3-phosphoethanolamine (n-C18:0) + H+ + Octadecanoate (n-C18:0) | periplasm | 3.1.1.32 | - | -
Phospholipase A1 (phosphatidylglycerol, n-C12:0) (periplasm) | H2O + Phosphatidylglycerol (didodecanoyl, n-C12:0) -> 2-Acyl-sn-glycero-3-phosphoglycerol (n-C12:0) + Dodecanoate (n-C12:0) + H+ | periplasm | - | - | -
Phospholipase A1 (phosphatidylglycerol, n-C14:0) (periplasm) | H2O + Phosphatidylglycerol (ditetradecanoyl, n-C14:0) -> 2-Acyl-sn-glycero-3-phosphoglycerol (n-C14:0) + H+ + Tetradecanoate (n-C14:0) | periplasm | - | - | -
Phospholipase A1 (phosphatidylglycerol, n-C14:1) (periplasm) | H2O + Phosphatidylglycerol (ditetradec-7-enoyl, n-C14:1) -> 2-Acyl-sn-glycero-3-phosphoglycerol (n-C14:1) + H+ + Tetradecenoate (n-C14:1) | periplasm | - | - | -
Phospholipase A1 (phosphatidylglycerol, n-C16:1) (periplasm) | H2O + Phosphatidylglycerol (dihexadec-9-enoyl, n-C16:1) -> 2-Acyl-sn-glycero-3-phosphoglycerol (n-C16:1) + H+ + Hexadecenoate (n-C16:1) | periplasm | - | - | -
Phospholipase A1 (phosphatidylglycerol, n-C18:0) (periplasm) | H2O + Phosphatidylglycerol (dioctadecanoyl, n-C18:0) -> 2-Acyl-sn-glycero-3-phosphoglycerol (n-C18:0) + H+ + Octadecanoate (n-C18:0) | periplasm | - | - | -
Phospholipase A1 (phosphatidylglycerol, n-C18:1) (periplasm) | H2O + Phosphatidylglycerol (dioctadec-11-enoyl, n-C18:1) -> 2-Acyl-sn-glycero-3-phosphoglycerol (n-C18:1) + H+ + Octadecenoate (n-C18:1) | periplasm | - | - | -
Phospholipase A2 (phosphatidylethanolamine, n-C12:0) (periplasm) | H2O + Phosphatidylethanolamine (didodecanoyl, n-C12:0) -> 1-Acyl-sn-glycero-3-phosphoethanolamine (n-C12:0) + Dodecanoate (n-C12:0) + H+ | periplasm | - | - | -
Lysophospholipase L1 (2-acylglycerophosphoethanolamine, n-C12:0) (periplasm) | 1-Acyl-sn-glycero-3-phosphoethanolamine (n-C12:0) + H2O -> Dodecanoate (n-C12:0) + Sn-Glycero-3-phosphoethanolamine + H+ | periplasm | - | - | -
Phospholipase A2 (phosphatidylethanolamine, n-C14:0) (periplasm) | H2O + Phosphatidylethanolamine (ditetradecanoyl, n-C14:0) -> 1-Acyl-sn-glycero-3-phosphoethanolamine (n-C14:0) + H+ + Tetradecanoate (n-C14:0) | periplasm | - | - | -
Lysophospholipase L1 (2-acylglycerophosphoethanolamine, n-C14:0) (periplasm) | 1-Acyl-sn-glycero-3-phosphoethanolamine (n-C14:0) + H2O -> Sn-Glycero-3-phosphoethanolamine + H+ + Tetradecanoate (n-C14:0) | periplasm | - | - | -
Phospholipase A2 (phosphatidylethanolamine, n-C14:1) (periplasm) | H2O + Phosphatidylethanolamine (ditetradec-7-enoyl, n-C14:1) -> 1-Acyl-sn-glycero-3-phosphoethanolamine (n-C14:1) + H+ + Tetradecenoate (n-C14:1) | periplasm | - | - | -
Lysophospholipase L1 (2-acylglycerophosphoethanolamine, n-C14:1) (periplasm) | 1-Acyl-sn-glycero-3-phosphoethanolamine (n-C14:1) + H2O -> Sn-Glycero-3-phosphoethanolamine + H+ + Tetradecenoate (n-C14:1) | periplasm | - | - | -
Phospholipase A2 (phosphatidylethanolamine, n-C16:1) (periplasm) | H2O + Phosphatidylethanolamine (dihexadec-9enoyl, n-C16:1) -> 1-Acyl-sn-glycero-3-phosphoethanolamine (n-C16:1) + H+ + Hexadecenoate (n-C16:1) | periplasm | - | - | -
Lysophospholipase L1 (2-acylglycerophosphoethanolamine, n-C16:1) (periplasm) | 1-Acyl-sn-glycero-3-phosphoethanolamine (n-C16:1) + H2O -> Sn-Glycero-3-phosphoethanolamine + H+ + Hexadecenoate (n-C16:1) | periplasm | - | - | -
Phospholipase A2 (phosphatidylethanolamine, n-C18:1) (periplasm) | H2O + Phosphatidylethanolamine (dioctadec-11-enoyl, n-C18:1) -> 1-Acyl-sn-glycero-3-phosphoethanolamine (n-C18:1) + H+ + Octadecenoate (n-C18:1) | periplasm | - | - | -
Lysophospholipase L1 (2-acylglycerophosphoethanolamine, n-C18:1) (periplasm) | 1-Acyl-sn-glycero-3-phosphoethanolamine (n-C18:1) + H2O -> Sn-Glycero-3-phosphoethanolamine + H+ + Octadecenoate (n-C18:1) | periplasm | - | - | -

Genes: WP_092549220.1, WP_092553421.1, WP_092543746.1, WP_092552922.1, WP_092546949.1, WP_092551176.1, WP_092554601.1, WP_092545448.1, WP_092553686.1, WP_092558304.1, WP_092540824.1, WP_092545060.1, WP_092546124.1, WP_092553365.1, WP_092546575.1, WP_092550515.1, WP_092553816.1, WP_092554377.1, WP_092556378.1, WP_092556984.1, WP_092540978.1, WP_092553739.1, WP_092548586.1, WP_092557835.1

Subsystem: Glycerophospholipid metabolism